# DNA damage response > DNA damage sensing and signalling > DNA damage checkpoint activation > checkpoint activation factor (MEI1)

Organism: Vanilla planifolia
Source: MapMan bin assignment (PLAZA 5.0)

Genes assigned to this bin (2):
- HPP92_002159
- HPP92_002227

Identifier: 14.1.3.4
Parent bin: DNA damage response > DNA damage sensing and signalling > DNA damage checkpoint activation
